Pyrimidine metabolism - Gracilinanus agilis (agile gracile opossum)
KEGG pathway gas00240
Organism: Gracilinanus agilis (agile gracile opossum) (Eukaryotes > Animals > Mammals > Didelphimorphia)
Projected from a reference pathway through KEGG orthologs, so not all of it need apply to this organism.
Class: Metabolism > Nucleotide metabolism

## Pyrimidine deoxyribonucleotide biosynthesis, UDP => dTTP (module M00938, complete in this genome)
1) UDP => dUDP. dUDP + Thioredoxin disulfide + H2O <=> Thioredoxin + UDP (R02018, EC 1.17.4.1). Catalysed by ribonucleoside-diphosphate reductase subunit M1: RRM1 (123238764); ribonucleoside-diphosphate reductase subunit M2: RRM2B (123231913), RRM2 (123234946).
2) dUDP <=> dUTP. ATP + dUDP <=> ADP + dUTP (R02331, EC 2.7.4.6). Catalysed by nucleoside-diphosphate kinase: 123247602, 123247604, NME6 (123248863), NME3 (123230913), NME4 (123230945), NME7 (123245888); adenylate/nucleoside-diphosphate kinase: AK9 (123246560).
3) dUTP => dUMP. dUTP + H2O <=> dUMP + Diphosphate (R02100, EC 3.6.1.23). Catalysed by dUTP diphosphatase: DUT (123236000), 123256662.
4) dUMP => dTMP. dUMP + 5,10-Methylenetetrahydrofolate <=> Dihydrofolate + dTMP (R02101, EC 2.1.1.45). Catalysed by thymidylate synthase: TYMS (123231753).
5) dTMP => dTDP. ATP + dTMP <=> ADP + dTDP (R02094, EC 2.7.4.9). Catalysed by dTMP kinase: DTYMK (123240242).
6) dTDP <=> dTTP. ATP + dTDP <=> ADP + dTTP (R02093, EC 2.7.4.6). Catalysed by nucleoside-diphosphate kinase: 123247602, 123247604, NME6, NME3, NME4, NME7; adenylate/nucleoside-diphosphate kinase: AK9.

## Pyrimidine ribonucleotide biosynthesis, UMP => UDP/UTP,CDP/CTP (module M00052, complete in this genome)
1) UMP <=> UDP. ATP + UMP <=> ADP + UDP (R00158, EC 2.7.4.14). Catalysed by UMP-CMP kinase: CMPK1 (123248044); UMP-CMP kinase 2, mitochondrial: CMPK2 (123234938).
2) UDP <=> UTP. ATP + UDP <=> ADP + UTP (R00156, EC 2.7.4.6). Catalysed by nucleoside-diphosphate kinase: 123247602, 123247604, NME6, NME3, NME4, NME7; adenylate/nucleoside-diphosphate kinase: AK9.
3) UTP => CTP. ATP + UTP + Ammonia <=> ADP + Orthophosphate + CTP (R00571, EC 6.3.4.2). Catalysed by CTP synthase: CTPS2 (123242535), CTPS1 (123243220). Alternatively: ATP + UTP + L-Glutamine + H2O <=> ADP + Orthophosphate + CTP + L-Glutamate (R00573, EC 6.3.4.2). Catalysed by CTP synthase: CTPS2, CTPS1.
4) CTP <=> CDP. ATP + CDP <=> ADP + CTP (R00570, EC 2.7.4.6). Catalysed by nucleoside-diphosphate kinase: 123247602, 123247604, NME6, NME3, NME4, NME7; adenylate/nucleoside-diphosphate kinase: AK9.

## Deoxyribonucleotide biosynthesis, ADP/GDP/CDP/UDP => dATP/dGTP/dCTP/dUTP (module M00053, complete in this genome)
1) ADP => dADP. dADP + Thioredoxin disulfide + H2O <=> Thioredoxin + ADP (R02017, EC 1.17.4.1). Catalysed by ribonucleoside-diphosphate reductase subunit M1: RRM1; ribonucleoside-diphosphate reductase subunit M2: RRM2B, RRM2.
2) dADP => dATP. ATP + dADP <=> ADP + dATP (R01137, EC 2.7.4.6). Catalysed by nucleoside-diphosphate kinase: 123247602, 123247604, NME6, NME3, NME4, NME7; adenylate/nucleoside-diphosphate kinase: AK9.
3) New starting compound: GDP => dGDP. dGDP + Thioredoxin disulfide + H2O <=> GDP + Thioredoxin (R02019, EC 1.17.4.1). Catalysed by ribonucleoside-diphosphate reductase subunit M1: RRM1; ribonucleoside-diphosphate reductase subunit M2: RRM2B, RRM2.
4) dGDP => dGTP. ATP + dGDP <=> ADP + dGTP (R01857, EC 2.7.4.6). Catalysed by nucleoside-diphosphate kinase: 123247602, 123247604, NME6, NME3, NME4, NME7; adenylate/nucleoside-diphosphate kinase: AK9.
5) New starting compound: CDP => dCDP. dCDP + Thioredoxin disulfide + H2O <=> Thioredoxin + CDP (R02024, EC 1.17.4.1). Catalysed by ribonucleoside-diphosphate reductase subunit M1: RRM1; ribonucleoside-diphosphate reductase subunit M2: RRM2B, RRM2.
6) dCDP <=> dCTP. ATP + dCDP <=> ADP + dCTP (R02326, EC 2.7.4.6). Catalysed by nucleoside-diphosphate kinase: 123247602, 123247604, NME6, NME3, NME4, NME7; adenylate/nucleoside-diphosphate kinase: AK9.
7) New starting compound: UDP => dUDP. Reaction R02018 (RRM1, RRM2B, RRM2), as in step 1 of module M00938.
8) dUDP <=> dUTP. Reaction R02331 (123247602, 123247604, NME6, NME3, NME4, NME7, AK9), as in step 2 of module M00938.

## De novo pyrimidine biosynthesis, glutamine (+ PRPP) => UMP (module M00051, partly present)
1) L-Glutamine => Carbamoyl phosphate. 2 ATP + L-Glutamine + HCO3- + H2O <=> 2 ADP + Orthophosphate + L-Glutamate + Carbamoyl phosphate (R00575, EC 6.3.5.5). Catalysed by carbamoyl-phosphate synthase / aspartate carbamoyltransferase / dihydroorotase: CAD (123234990).
2) Carbamoyl phosphate => N-Carbamoyl-L-aspartate. Carbamoyl phosphate + L-Aspartate <=> Orthophosphate + N-Carbamoyl-L-aspartate (R01397, EC 2.1.3.2). Catalysed by carbamoyl-phosphate synthase / aspartate carbamoyltransferase / dihydroorotase: CAD.
3) N-Carbamoyl-L-aspartate <=> (S)-Dihydroorotate. (S)-Dihydroorotate + H2O <=> N-Carbamoyl-L-aspartate (R01993, EC 3.5.2.3). Catalysed by carbamoyl-phosphate synthase / aspartate carbamoyltransferase / dihydroorotase: CAD.
4) (S)-Dihydroorotate <=> Orotate. (S)-Dihydroorotate + Quinone <=> Orotate + Hydroquinone (R01868, EC 1.3.5.2). Catalysed by dihydroorotate dehydrogenase: DHODH (123234580).
5) Orotate + 5-Phospho-alpha-D-ribose 1-diphosphate <=> Orotidine 5'-phosphate. Orotidine 5'-phosphate + Diphosphate <=> Orotate + 5-Phospho-alpha-D-ribose 1-diphosphate (R01870, EC 2.4.2.10). Catalysed by uridine monophosphate synthetase: UMPS (123239454).
6) Orotidine 5'-phosphate => UMP. Orotidine 5'-phosphate <=> UMP + CO2 (R00965, EC 4.1.1.23). Catalysed by uridine monophosphate synthetase: UMPS.

## Pyrimidine degradation, uracil => beta-alanine, thymine => 3-aminoisobutanoate (module M00046, partly present)
1) Uracil <=> 5,6-Dihydrouracil. 5,6-Dihydrouracil + NADP+ <=> Uracil + NADPH + H+ (R00978, EC 1.3.1.2). Catalysed by dihydropyrimidine dehydrogenase (NADP+): DPYD (123243930).
2) 5,6-Dihydrouracil <=> 3-Ureidopropionate. 5,6-Dihydrouracil + H2O <=> 3-Ureidopropionate (R02269, EC 3.5.2.2). Catalysed by dihydropyrimidinase: DPYS (123241037).
3) 3-Ureidopropionate => beta-Alanine. Reaction R00905. No gene is listed for this step.
4) New starting compound: Thymine <=> (R)-5,6-Dihydrothymine. (R)-5,6-Dihydrothymine + NADP+ <=> Thymine + NADPH + H+ (R01415, EC 1.3.1.2). Catalysed by dihydropyrimidine dehydrogenase (NADP+): DPYD.
5) (R)-5,6-Dihydrothymine <=> (R)-3-Ureidoisobutyrate. (R)-5,6-Dihydrothymine + H2O <=> (R)-3-Ureidoisobutyrate (R03055, EC 3.5.2.2). Catalysed by dihydropyrimidinase: DPYS.
6) (R)-3-Ureidoisobutyrate => (R)-3-Amino-2-methylpropanoate. Reaction R04666. No gene is listed for this step.

## Further reactions
UMP => Uridine. UMP + H2O <=> Uridine + Orthophosphate (R00963, EC 3.1.3.5). Catalysed by 5'-nucleotidase: NT5M (123235526), 123254992, NT5C1A (123243245), 123231464, NT5C2 (123238149), NT5C (123244366), 123234462, NT5DC4 (123233197); 5'-nucleotidase: NT5E (123246512).
Uridine => UMP. ATP + Uridine <=> ADP + UMP (R00964, EC 2.7.1.48). Catalysed by uridine kinase: UCKL1 (123237173), UCK1 (123237219), UCK2 (123244222).
Uridine => UMP. UTP + Uridine <=> UDP + UMP (R00967). Catalysed by uridine kinase: UCKL1, UCK1, UCK2.
Uridine => UMP. GTP + Uridine <=> GDP + UMP (R00968, EC 2.7.1.48). Catalysed by uridine kinase: UCKL1, UCK1, UCK2.
Uridine => UMP. ITP + Uridine <=> IDP + UMP (R00970). Catalysed by uridine kinase: UCKL1, UCK1, UCK2.
Uridine <=> Uracil. Uridine + Orthophosphate <=> Uracil + alpha-D-Ribose 1-phosphate (R01876, EC 2.4.2.3). Catalysed by uridine phosphorylase: UPP2 (123241469), UPP1 (123230744).
Uridine => UMP. dGTP + Uridine <=> dGDP + UMP (R01880). Catalysed by uridine kinase: UCKL1, UCK1, UCK2.
Uridine => UMP. dTTP + Uridine <=> dTDP + UMP (R02097). Catalysed by uridine kinase: UCKL1, UCK1, UCK2.
Uridine => UMP. dCTP + Uridine <=> dCDP + UMP (R02327). Catalysed by uridine kinase: UCKL1, UCK1, UCK2.
Uridine => UMP. dUTP + Uridine <=> dUDP + UMP (R02332). Catalysed by uridine kinase: UCKL1, UCK1, UCK2.
UDP => UMP. UDP + H2O <=> UMP + Orthophosphate (R00155, EC 3.6.1.5, 3.6.1.6). Catalysed by apyrase: 123235132, ENTPD1 (123236337), ENTPD8 (123237191), ENTPD3 (123249738); ectonucleoside triphosphate diphosphohydrolase 5/6: ENTPD5 (123235847), ENTPD6 (123234792); soluble calcium-activated nucleotidase 1: CANT1 (123244128); ectonucleoside triphosphate diphosphohydrolase 4: ENTPD4 (123236656).
dUMP => dUDP. ATP + dUMP <=> ADP + dUDP (R02098, EC 2.7.4.9). Catalysed by dTMP kinase: DTYMK.
dUMP => Deoxyuridine. dUMP + H2O <=> Deoxyuridine + Orthophosphate (R02102, EC 3.1.3.5, 3.1.3.89). Catalysed by 5'-nucleotidase: NT5M, 123254992, NT5C1A, 123231464, NT5C2, NT5C, 123234462, NT5DC4; 5'-deoxynucleotidase: HDDC2 (123247862); 5'-nucleotidase: NT5E.
Deoxyuridine => dUMP. ATP + Deoxyuridine <=> ADP + dUMP (R02099, EC 2.7.1.21). Catalysed by thymidine kinase: TK1 (123245171), TK2 (123234664).
Deoxyuridine <=> Uracil. Deoxyuridine + Orthophosphate <=> Uracil + 2-Deoxy-D-ribose 1-phosphate (R02484, EC 2.4.2.3, 2.4.2.4). Catalysed by uridine phosphorylase: UPP2, UPP1; thymidine phosphorylase: TYMP (123250655).
dTMP => Thymidine. dTMP + H2O <=> Thymidine + Orthophosphate (R01569, EC 3.1.3.5, 3.1.3.89). Catalysed by 5'-nucleotidase: NT5M, 123254992, NT5C1A, 123231464, NT5C2, NT5C, 123234462, NT5DC4; 5'-deoxynucleotidase: HDDC2; 5'-nucleotidase: NT5E.
Thymidine => dTMP. ATP + Thymidine <=> ADP + dTMP (R01567, EC 2.7.1.21). Catalysed by thymidine kinase: TK1, TK2.
Thymidine <=> Thymine + 2-Deoxy-D-ribose 1-phosphate. Thymidine + Orthophosphate <=> Thymine + 2-Deoxy-D-ribose 1-phosphate (R01570, EC 2.4.2.4). Catalysed by thymidine phosphorylase: TYMP.
dTDP => dTMP. dTDP + H2O <=> dTMP + Orthophosphate (R02092, EC 3.6.1.5). Catalysed by apyrase: 123235132, ENTPD1, ENTPD8, ENTPD3.
dTTP => dTDP. dTTP + H2O <=> dTDP + Orthophosphate (R02095, EC 3.6.1.5). Catalysed by apyrase: 123235132, ENTPD1, ENTPD8, ENTPD3.
dTTP => dTMP. dTTP + H2O <=> dTMP + Diphosphate (R11323, EC 3.6.1.9, 3.6.1.-). Catalysed by ectonucleotide pyrophosphatase/phosphodiesterase family member 1/3: ENPP1 (123247912), ENPP3 (123245575); putative bifunctional nucleoside triphosphate pyrophosphatase / methyltransferase: ASMTL (123242566).
UTP => UDP. UTP + H2O <=> UDP + Orthophosphate (R00159, EC 3.6.1.5). Catalysed by apyrase: 123235132, ENTPD1, ENTPD8, ENTPD3.
UTP => UMP. UTP + H2O <=> UMP + Diphosphate (R00662, EC 3.6.1.9, 3.6.1.-). Catalysed by ectonucleotide pyrophosphatase/phosphodiesterase family member 1/3: ENPP1, ENPP3; putative bifunctional nucleoside triphosphate pyrophosphatase / methyltransferase: ASMTL.
CTP => CMP. CTP + H2O <=> CMP + Diphosphate (R00515, EC 3.6.1.9, 3.6.1.-). Catalysed by ectonucleotide pyrophosphatase/phosphodiesterase family member 1/3: ENPP1, ENPP3; putative bifunctional nucleoside triphosphate pyrophosphatase / methyltransferase: ASMTL.
Cytidine => CMP. ATP + Cytidine <=> ADP + CMP (R00513, EC 2.7.1.48). Catalysed by uridine kinase: UCKL1, UCK1, UCK2.
CMP => Cytidine. CMP + H2O <=> Cytidine + Orthophosphate (R00511, EC 3.1.3.5, 3.1.3.91). Catalysed by 5'-nucleotidase: NT5M, 123254992, NT5C1A, 123231464, NT5C2, NT5C, 123234462, NT5DC4; 5'-nucleotidase: NT5E; 7-methylguanosine nucleotidase: NT5C3B (123247867), 123246815.
Cytidine => CMP. UTP + Cytidine <=> UDP + CMP (R00516). Catalysed by uridine kinase: UCKL1, UCK1, UCK2.
CMP <=> CDP. ATP + CMP <=> ADP + CDP (R00512, EC 2.7.4.14). Catalysed by UMP-CMP kinase: CMPK1; UMP-CMP kinase 2, mitochondrial: CMPK2.
CDP => CMP. CDP + H2O <=> CMP + Orthophosphate (R00514, EC 3.6.1.5). Catalysed by apyrase: 123235132, ENTPD1, ENTPD8, ENTPD3.
dCTP => dCMP. dCTP + H2O <=> dCMP + Diphosphate (R01668, EC 3.6.1.12). Catalysed by dCTP diphosphatase: DCTPP1 (123231152), 123249541.
dCMP => dUMP. dCMP + H2O <=> dUMP + Ammonia (R01663, EC 3.5.4.12). Catalysed by dCMP deaminase: DCTD (123251864).
dCMP => Deoxycytidine. dCMP + H2O <=> Deoxycytidine + Orthophosphate (R01664, EC 3.1.3.5, 3.1.3.89). Catalysed by 5'-nucleotidase: NT5M, 123254992, NT5C1A, 123231464, NT5C2, NT5C, 123234462, NT5DC4; 5'-deoxynucleotidase: HDDC2; 5'-nucleotidase: NT5E.
Deoxycytidine => dCMP. ATP + Deoxycytidine <=> ADP + dCMP (R01666, EC 2.7.1.74). Catalysed by deoxycitidine/deoxyadenosine/deoxyguanosine kinase: DCK (123252199).
dCMP <=> dCDP. ATP + dCMP <=> ADP + dCDP (R01665, EC 2.7.4.14). Catalysed by UMP-CMP kinase: CMPK1; UMP-CMP kinase 2, mitochondrial: CMPK2.
2'-Deoxy-5-hydroxymethylcytidine-5'-diphosphate => 2'-Deoxy-5-hydroxymethylcytidine-5'-triphosphate. 2'-Deoxy-5-hydroxymethylcytidine-5'-diphosphate + ATP <=> 2'-Deoxy-5-hydroxymethylcytidine-5'-triphosphate + ADP (R00139, EC 2.7.4.6). Catalysed by nucleoside-diphosphate kinase: 123247602, 123247604, NME6, NME3, NME4, NME7.
Deoxycytidine => Deoxyuridine. Deoxycytidine + H2O <=> Deoxyuridine + Ammonia (R02485, EC 3.5.4.5). Catalysed by cytidine deaminase: CDA (123241000).
Cytidine => CMP. GTP + Cytidine <=> GDP + CMP (R00517, EC 2.7.1.48). Catalysed by uridine kinase: UCKL1, UCK1, UCK2.
Cytidine => CMP. dATP + Cytidine <=> dADP + CMP (R01548). Catalysed by uridine kinase: UCKL1, UCK1, UCK2.
Cytidine => Uridine. Cytidine + H2O <=> Uridine + Ammonia (R01878, EC 3.5.4.5). Catalysed by cytidine deaminase: CDA.
Cytidine => CMP. dGTP + Cytidine <=> dGDP + CMP (R02091). Catalysed by uridine kinase: UCKL1, UCK1, UCK2.
Cytidine => CMP. dCTP + Cytidine <=> dCDP + CMP (R02371). Catalysed by uridine kinase: UCKL1, UCK1, UCK2.
Cytidine => CMP. dUTP + Cytidine <=> dUDP + CMP (R02372). Catalysed by uridine kinase: UCKL1, UCK1, UCK2.
CTP => CDP. CTP + H2O <=> CDP + Orthophosphate (R00569, EC 3.6.1.5). Catalysed by apyrase: 123235132, ENTPD1, ENTPD8, ENTPD3.
P1,P4-Bis(5'-uridyl) tetraphosphate => UTP. P1,P4-Bis(5'-uridyl) tetraphosphate + H2O <=> UTP + UMP (R00969, EC 3.6.1.17). Catalysed by bis(5'-nucleosidyl)-tetraphosphatase: NUDT2 (123231041).

## Compounds on the reference map, across all species
UDP; DNA; RNA; CMP; CTP; L-Glutamine; UTP; Urea; beta-Alanine; UMP; Uracil; CDP; 5-Phospho-alpha-D-ribose 1-diphosphate; Carbamoyl phosphate; Thymine; Thymidine; 3-Oxopropanoate; dCMP; Orotate; Uridine; (S)-Dihydroorotate; dTDP; dTMP; dUMP; Cytosine; Malonate; 5,6-Dihydrouracil; N-Carbamoyl-L-aspartate; dCTP; dTTP; dUTP; Cytidine; Deoxyuridine; 2-Deoxy-D-ribose 1-phosphate; dCDP; Barbiturate; Deoxycytidine; 3',5'-Cyclic CMP; 3-Hydroxypropanoate; Orotidine 5'-phosphate; Pseudouridine 5'-phosphate; (R)-3-Amino-2-methylpropanoate; dUDP; 3'-UMP; Carbamate; Pseudouridine; Methylmalonate; 2',3'-Cyclic CMP; 2',3'-Cyclic UMP; 5-Methylcytosine; 3-Ureidopropionate; 5-Hydroxymethyldeoxycytidylate; 5-Methylbarbiturate; 3'-CMP; P1,P4-Bis(5'-uridyl) tetraphosphate; 2'-Deoxy-5-hydroxymethylcytidine-5'-diphosphate; 2'-Deoxy-5-hydroxymethylcytidine-5'-triphosphate; 3-Oxo-3-ureidopropanoate; (Z)-3-Ureidoacrylate peracid; (Z)-3-Peroxyaminoacrylate; Aminoacrylate; Ureidoacrylate; 3-Oxo-3-ureidoisobutyrate; (R)-5,6-Dihydrothymine; (R)-3-Ureidoisobutyrate; 3',5'-Cyclic UMP

## Modules complete in this genome
Pyrimidine ribonucleotide biosynthesis, UMP => UDP/UTP,CDP/CTP (M00052)
Deoxyribonucleotide biosynthesis, ADP/GDP/CDP/UDP => dATP/dGTP/dCTP/dUTP (M00053)
Pyrimidine deoxyribonucleotide biosynthesis, UDP => dTTP (M00938)

## Related pathways
Pentose phosphate pathway; Arginine biosynthesis; Alanine, aspartate and glutamate metabolism; Valine, leucine and isoleucine degradation; beta-Alanine metabolism
